A KEGG organism pathway
Organism: Chlamydia psittaci 6BC (Prokaryotes > Bacteria > Chlamydiota > Chlamydia)
The steps and any description are KEGG's general ones. This genome's genes are matched to them by orthology.

Reaction sequence 1
(1) UMP <=> UDP. ATP + UMP <=> ADP + UDP (R00158, EC 2.7.4.22). Catalysed by uridylate kinase: pyrH (G5O_0058).
(2) UDP <=> UTP. ATP + UDP <=> ADP + UTP (R00156, EC 2.7.4.6). Catalysed by nucleoside-diphosphate kinase: G5O_0140.
(3) UTP => CTP. ATP + UTP + Ammonia <=> ADP + Orthophosphate + CTP (R00571, EC 6.3.4.2). Catalysed by CTP synthase: pyrG (G5O_0628). Alternatively: ATP + UTP + L-Glutamine + H2O <=> ADP + Orthophosphate + CTP + L-Glutamate (R00573, EC 6.3.4.2). Catalysed by CTP synthase: pyrG.
(4) CTP <=> CDP. ATP + CDP <=> ADP + CTP (R00570, EC 2.7.4.6). Catalysed by nucleoside-diphosphate kinase: G5O_0140.

Reaction sequence 2
(1) ADP => dADP. dADP + Thioredoxin disulfide + H2O <=> Thioredoxin + ADP (R02017, EC 1.17.4.1). Catalysed by ribonucleoside-diphosphate reductase alpha chain: G5O_0817; ribonucleoside-diphosphate reductase beta chain: G5O_0816.
(2) dADP => dATP. ATP + dADP <=> ADP + dATP (R01137, EC 2.7.4.6). Catalysed by nucleoside-diphosphate kinase: G5O_0140.
(3) New starting compound: GDP => dGDP. dGDP + Thioredoxin disulfide + H2O <=> GDP + Thioredoxin (R02019, EC 1.17.4.1). Catalysed by ribonucleoside-diphosphate reductase alpha chain: G5O_0817; ribonucleoside-diphosphate reductase beta chain: G5O_0816.
(4) dGDP => dGTP. ATP + dGDP <=> ADP + dGTP (R01857, EC 2.7.4.6). Catalysed by nucleoside-diphosphate kinase: G5O_0140.
(5) New starting compound: CDP => dCDP. dCDP + Thioredoxin disulfide + H2O <=> Thioredoxin + CDP (R02024, EC 1.17.4.1). Catalysed by ribonucleoside-diphosphate reductase alpha chain: G5O_0817; ribonucleoside-diphosphate reductase beta chain: G5O_0816.
(6) dCDP <=> dCTP. ATP + dCDP <=> ADP + dCTP (R02326, EC 2.7.4.6). Catalysed by nucleoside-diphosphate kinase: G5O_0140.
(7) New starting compound: UDP => dUDP. dUDP + Thioredoxin disulfide + H2O <=> Thioredoxin + UDP (R02018, EC 1.17.4.1). Catalysed by ribonucleoside-diphosphate reductase alpha chain: G5O_0817; ribonucleoside-diphosphate reductase beta chain: G5O_0816.
(8) dUDP <=> dUTP. ATP + dUDP <=> ADP + dUTP (R02331, EC 2.7.4.6). Catalysed by nucleoside-diphosphate kinase: G5O_0140.

Reaction sequence 3 (genes listed for only part of it)
(1) UDP => dUDP. Reaction R02018 (G5O_0817, G5O_0816), as in step 7 of reaction sequence 2.
(2) dUDP <=> dUTP. Reaction R02331 (G5O_0140), as in step 8 of reaction sequence 2.
(3) dUTP => dUMP. dUTP + H2O <=> dUMP + Diphosphate (R02100, EC 3.6.1.23). Catalysed by dUTP diphosphatase: G5O_0378.
(4) dUMP => dTMP. Reaction R02101 or R06613. No gene is listed for this step.
(5) dTMP => dTDP. ATP + dTMP <=> ADP + dTDP (R02094, EC 2.7.4.9). Catalysed by dTMP kinase: tmk (G5O_0544).
(6) dTDP <=> dTTP. ATP + dTDP <=> ADP + dTTP (R02093, EC 2.7.4.6). Catalysed by nucleoside-diphosphate kinase: G5O_0140.

Further reactions
- Orotate + 5-Phospho-alpha-D-ribose 1-diphosphate <=> Orotidine 5'-phosphate. Orotidine 5'-phosphate + Diphosphate <=> Orotate + 5-Phospho-alpha-D-ribose 1-diphosphate (R01870, EC 2.4.2.10). Catalysed by orotate phosphoribosyltransferase: G5O_0153.
- UMP => Uridine. UMP + H2O <=> Uridine + Orthophosphate (R00963, EC 3.1.3.5). Catalysed by 5'/3'-nucleotidase: G5O_0557.
- dUMP => dUDP. ATP + dUMP <=> ADP + dUDP (R02098, EC 2.7.4.9). Catalysed by dTMP kinase: tmk.
- dUMP => Deoxyuridine. dUMP + H2O <=> Deoxyuridine + Orthophosphate (R02102, EC 3.1.3.5). Catalysed by 5'/3'-nucleotidase: G5O_0557.
- dTMP => Thymidine. dTMP + H2O <=> Thymidine + Orthophosphate (R01569, EC 3.1.3.5). Catalysed by 5'/3'-nucleotidase: G5O_0557.
- dTTP => dTMP. dTTP + H2O <=> dTMP + Diphosphate (R11323, EC 3.6.1.-). Catalysed by nucleoside triphosphate pyrophosphatase: maf (G5O_0350).
- UTP => UMP. UTP + H2O <=> UMP + Diphosphate (R00662, EC 3.6.1.-). Catalysed by nucleoside triphosphate pyrophosphatase: maf.
- CTP => CMP. CTP + H2O <=> CMP + Diphosphate (R00515, EC 3.6.1.-). Catalysed by nucleoside triphosphate pyrophosphatase: maf.
- CMP => Cytidine. CMP + H2O <=> Cytidine + Orthophosphate (R00511, EC 3.1.3.5). Catalysed by 5'/3'-nucleotidase: G5O_0557.
- CMP <=> CDP. ATP + CMP <=> ADP + CDP (R00512, EC 2.7.4.25). Catalysed by CMP/dCMP kinase: G5O_0199.
- dCMP => Deoxycytidine. dCMP + H2O <=> Deoxycytidine + Orthophosphate (R01664, EC 3.1.3.5). Catalysed by 5'/3'-nucleotidase: G5O_0557.
- dCMP <=> dCDP. ATP + dCMP <=> ADP + dCDP (R01665, EC 2.7.4.25). Catalysed by CMP/dCMP kinase: G5O_0199.
- 2'-Deoxy-5-hydroxymethylcytidine-5'-diphosphate => 2'-Deoxy-5-hydroxymethylcytidine-5'-triphosphate. 2'-Deoxy-5-hydroxymethylcytidine-5'-diphosphate + ATP <=> 2'-Deoxy-5-hydroxymethylcytidine-5'-triphosphate + ADP (R00139, EC 2.7.4.6). Catalysed by nucleoside-diphosphate kinase: G5O_0140.
- dCTP => dUTP. dCTP + H2O <=> dUTP + Ammonia (R02325, EC 3.5.4.13). Catalysed by dCTP deaminase: dcd (G5O_0434).
- 3'-UMP => Uridine. 3'-UMP + H2O <=> Uridine + Orthophosphate (R01877, EC 3.1.3.6). Catalysed by 5'/3'-nucleotidase: G5O_0557.
- 3'-CMP => Cytidine. 3'-CMP + H2O <=> Cytidine + Orthophosphate (R02370, EC 3.1.3.6). Catalysed by 5'/3'-nucleotidase: G5O_0557.

Compounds on the reference map, across all species
UDP; DNA; RNA; CMP; CTP; L-Glutamine; UTP; Urea; beta-Alanine; UMP; Uracil; CDP; 5-Phospho-alpha-D-ribose 1-diphosphate; Carbamoyl phosphate; Thymine; Thymidine; 3-Oxopropanoate; dCMP; Orotate; Uridine; (S)-Dihydroorotate; dTDP; dTMP; dUMP; Cytosine; Malonate; 5,6-Dihydrouracil; N-Carbamoyl-L-aspartate; dCTP; dTTP; dUTP; Cytidine; Deoxyuridine; 2-Deoxy-D-ribose 1-phosphate; dCDP; Barbiturate; Deoxycytidine; 3',5'-Cyclic CMP; 3-Hydroxypropanoate; Orotidine 5'-phosphate; Pseudouridine 5'-phosphate; (R)-3-Amino-2-methylpropanoate; dUDP; 3'-UMP; Carbamate; Pseudouridine; Methylmalonate; 2',3'-Cyclic CMP; 2',3'-Cyclic UMP; 5-Methylcytosine; 3-Ureidopropionate; 5-Hydroxymethyldeoxycytidylate; 5-Methylbarbiturate; 3'-CMP; P1,P4-Bis(5'-uridyl) tetraphosphate; 2'-Deoxy-5-hydroxymethylcytidine-5'-diphosphate; 2'-Deoxy-5-hydroxymethylcytidine-5'-triphosphate; 3-Oxo-3-ureidopropanoate; (Z)-3-Ureidoacrylate peracid; (Z)-3-Peroxyaminoacrylate; Aminoacrylate; Ureidoacrylate; 3-Oxo-3-ureidoisobutyrate; (R)-5,6-Dihydrothymine; (R)-3-Ureidoisobutyrate; 3',5'-Cyclic UMP

The pathway described above: Pyrimidine metabolism - Chlamydia psittaci 6BC
KEGG pathway chb00240
Class: Metabolism > Nucleotide metabolism

Modules complete in this genome
- Pyrimidine ribonucleotide biosynthesis, UMP => UDP/UTP,CDP/CTP (M00052)
- Deoxyribonucleotide biosynthesis, ADP/GDP/CDP/UDP => dATP/dGTP/dCTP/dUTP (M00053)

Related pathways
- Pentose phosphate pathway; Alanine, aspartate and glutamate metabolism; Valine, leucine and isoleucine degradation
